A KEGG organism pathway
Organism: Dyella terrae (Prokaryotes > Bacteria > other Gammaproteobacteria > Dyella)
Genes are placed on KEGG's reference pathway by orthology. The organism may not use every step.

Reactions:
2,5-Dichloro-carboxymethylenebut-2-en-4-olide => 2,5-Dichloro-4-oxohex-2-enedioate. 2,5-Dichloro-carboxymethylenebut-2-en-4-olide + H2O <=> 2,5-Dichloro-4-oxohex-2-enedioate (R06835, EC 3.1.1.45). Catalysed by carboxymethylenebutenolidase: DYST_01228.
Chloroacetic acid => Glycolate. Chloroacetic acid + H2O <=> Glycolate + Hydrochloric acid (R05287, EC 3.8.1.2). Catalysed by 2-haloacid dehalogenase: DYST_01236.
cis-2-Chloro-4-carboxymethylenebut-2-en-1,4-olide => 2-Chloromaleylacetate. cis-2-Chloro-4-carboxymethylenebut-2-en-1,4-olide + H2O <=> 2-Chloromaleylacetate (R05511, EC 3.1.1.45). Catalysed by carboxymethylenebutenolidase: DYST_01228.
trans-4-Carboxymethylenebut-2-en-4-olide => 2-Maleylacetate. trans-4-Carboxymethylenebut-2-en-4-olide + H2O <=> 2-Maleylacetate (R06838, EC 3.1.1.45). Catalysed by carboxymethylenebutenolidase: DYST_01228.
cis-4-Carboxymethylenebut-2-en-4-olide => 2-Maleylacetate. cis-4-Carboxymethylenebut-2-en-4-olide + H2O <=> 2-Maleylacetate (R03893, EC 3.1.1.45). Catalysed by carboxymethylenebutenolidase: DYST_01228.
Protoanemonin => cis-Acetylacrylate. Protoanemonin + H2O <=> cis-Acetylacrylate (R05510, EC 3.1.1.45). Catalysed by carboxymethylenebutenolidase: DYST_01228.
2,3,5-Trichlorodienelactone => 2,3,5-Trichloromaleylacetate. 2,3,5-Trichlorodienelactone + H2O <=> 2,3,5-Trichloromaleylacetate (R09136, EC 3.1.1.45). Catalysed by carboxymethylenebutenolidase: DYST_01228.

Compounds on the reference map, across all species:
CO2; Succinate; Catechol; Phenol; Glycolate; Hydroquinone; 2-Hydroxymuconate semialdehyde; Benzene; 4-Chlorophenol; 2-Maleylacetate; 4-Chlorocatechol; Pentachlorophenol; 2,4-Dichlorophenol; Benzene-1,2,4-triol; 3,5-Dichlorocatechol; Tetrachlorohydroquinone; 2-Chloro-cis,cis-muconate; 3-Chloro-cis,cis-muconate; 2,4-Dichlorophenoxyacetate; 2,4-Dichloro-cis,cis-muconate; cis-1,2-Dihydrobenzene-1,2-diol; cis-4-Carboxymethylenebut-2-en-4-olide; 2-Chloro-2,5-dihydro-5-oxofuran-2-acetate; cis-2-Chloro-4-carboxymethylenebut-2-en-1,4-olide; trans-2-Chloro-4-carboxymethylenebut-2-en-1,4-olide; 3-Chlorocatechol; 6-Chlorobenzene-1,2,4-triol; 2-Chloromaleylacetate; 1,2,4-Trichlorobenzene; gamma-Pentachlorocyclohexene; 1,3,4,6-Tetrachloro-1,4-cyclohexadiene; 2,4,5-Trichloro-2,5-cyclohexadiene-1-ol; 2,5-Dichloro-2,5-cyclohexadiene-1,4-diol; 2,5-Dichlorohydroquinone; Chlorohydroquinone; 2,5-Dichlorophenol; cis,cis-4-Hydroxymuconic semialdehyde; Chloroacetic acid; beta-1,2,3,4,5,6-Hexachlorocyclohexane; delta-3,4,5,6-Tetrachlorocyclohexene; Chlorobenzene; Lindane; 4-Chlorophenoxyacetate; 5-Chloro-2-hydroxymuconic semialdehyde; Protoanemonin; cis-Acetylacrylate; 1,4-Dichlorobenzene; 3,6-Dichloro-cis-1,2-dihydroxycyclohexa-3,5-diene; 3,6-Dichlorocatechol; 2,5-Dichloro-cis,cis-muconate; 2,6-Dichlorophenol; 2,6-Dichlorohydroquinone; 2,4,6-Trichlorophenol; 2,3,6-Trichlorohydroquinone; 2,4,5-Trichlorophenoxyacetic acid; 2,4,5-Trichlorophenol; 5-Chloro-1,2,4-trihydroxybenzene; 2-Hydroxy-1,4-benzoquinone; 5,6-Dichloro-1,3-cyclohexadiene; 3,4,6-Trichlorocatechol; 3,4,6-Trichloro-cis-1,2-dihydroxycyclohexa-3,5-diene; 2,3,5-Trichloro-cis,cis-muconate; 2,5-Dichloro-carboxymethylenebut-2-en-4-olide; 2,5-Dichloro-4-oxohex-2-enedioate; 2-Chloro-3-oxoadipate; 3-Chloro-cis-1,2-dihydroxycyclohexa-3,5-diene; trans-4-Carboxymethylenebut-2-en-4-olide; 2,4-Dichloroaniline; 4-Chloroaniline; beta-2,3,4,5,6-Pentachlorocyclohexanol; beta-2,3,5,6-Tetrachloro-1,4-cyclohexanediol; 3-Chloro-2-hydroxymuconic semialdehyde; 1,2,3,4-Tetrachlorobenzene; cis-Chlorobenzene dihydrodiol; Tetrachlorocatechol; Tetrachloro-cis,cis-muconate; 2,3,5-Trichlorodienelactone; 2,3,5-Trichloromaleylacetate; 2,4-Dichloro-3-oxoadipate; Chloranil; 2,6-Dichloro-p-benzoquinone; 2,5-Dichloro-p-benzoquinone; 5-Chloro-2-hydroxy-p-benzoquinone

This pathway is Chlorocyclohexane and chlorobenzene degradation - Dyella terrae.
KEGG pathway dta00361
Class: Metabolism > Xenobiotics biodegradation and metabolism

Related pathways:
Citrate cycle (TCA cycle); Benzoate degradation; Glyoxylate and dicarboxylate metabolism
